Organism: Zea mays

Ligands in cell-cell communication lists:
A0A317YDV5: listed by PlantPhoneDB; from orthologs
LOC100278319: listed by PlantPhoneDB; from orthologs

Receptor: A0A3L6G877